Organism: Neptuniibacter halophilus LMG 25378, genome GCF_030295765.1 (Gammaproteobacteria); 8 of 9 orthologous groups of one pathway present.

- SecA, Preprotein translocase subunit SecA (COG0653): QUD59_RS03765 (WP_286239689.1, 913 aa), QUD59_RS17420 (WP_286238538.1, 661 aa)
- SecB, Preprotein translocase subunit SecB (COG1952): QUD59_RS11145 (WP_286237073.1, 162 aa)
- SecE, Preprotein translocase subunit SecE (COG0690): QUD59_RS06745 (WP_286240395.1, 122 aa)
- SecG, Protein translocase subunit SecG (COG1314): QUD59_RS05660 (WP_286240133.1, 128 aa)
- SecY, Preprotein translocase subunit SecY (COG0201): QUD59_RS06580 (WP_286240354.1, 439 aa)
- Srp, Signal recognition particle GTPase Srp/Ffh (COG0541): QUD59_RS09675 (WP_286236728.1, 470 aa)
- FtsY, Signal recognition particle GTPase FtsY (COG0552): QUD59_RS08765 (WP_286240897.1, 435 aa)
- YidC, Membrane protein insertase Oxa1/YidC/SpoIIIJ (COG0706): QUD59_RS07790 (WP_286240647.1, 549 aa)
Not found in this genome: Oxa1 (COG1422)

Pathway or system: Sec pathway.
